Organism: Roseivivax isoporae LMG 25204. Proteins placed by automatic annotation (unreviewed entries).

Sub-pathway: (R)-pantoate from 3-methyl-2-oxobutanoate
Step 1 of 2: 3-methyl-2-oxobutanoate hydroxymethyltransferase (EC 2.1.2.11). Genes: panB (RISW2_19330, X7F1U1)
  (6R)-5,10-methylene-5,6,7,8-tetrahydrofolate + 3-methyl-2-oxobutanoate + H2O = 2-dehydropantoate + (6S)-5,6,7,8-tetrahydrofolate [RHEA:11824]
Step 2 of 2: 2-dehydropantoate 2-reductase (EC 1.1.1.169). Genes: RISW2_11750 (X7F4J7), RISW2_05800 (X7F940), RISW2_04790 (X7F9P7)
  (R)-pantoate + NADP(+) = 2-dehydropantoate + NADPH + H(+) [RHEA:16233]

Sub-pathway: (R)-pantothenate from (R)-pantoate and beta-alanine
Step 1 of 1: pantoate--beta-alanine ligase (AMP-forming) (EC 6.3.2.1). Genes: panC (RISW2_19335, X7F3S7)
  (R)-pantoate + beta-alanine + ATP = (R)-pantothenate + AMP + diphosphate + H(+) [RHEA:10912]

Pathway: (R)-pantothenate biosynthesis (cofactor biosynthesis) in Roseivivax isoporae LMG 25204.
